DTDP-L-rhamnose biosynthesis in Ignicoccus islandicus DSM 13165

Class: Carbohydrate biosynthesis. Proteins placed by automatic annotation (unreviewed entries).

Member: dTDP-4-dehydrorhamnose 3,5-epimerase (EC 5.1.3.13). Genes: EYM_00560 (A0A0U3F5Q1)
  dTDP-4-dehydro-6-deoxy-alpha-D-glucose = dTDP-4-dehydro-beta-L-rhamnose [RHEA:16969]
